# Phosphotransferase system (PTS) - Sulfuriferula sp. AH1
KEGG pathway sulf02060
Organism: Sulfuriferula sp. AH1 (Prokaryotes > Bacteria > Betaproteobacteria > Sulfuriferula)
Genes are placed on KEGG's reference pathway by orthology. The organism may not use every step.
Class: Environmental Information Processing > Membrane transport

[Interactions and regulation (reference wiring, genes placed by orthology)]
- CAP31_04250 [ptsI] activates CAP31_04245 [ptsH] by phosphorylation.
- CAP31_04245 [ptsH] activates CAP31_04240 [manXa] by phosphorylation.
- CAP31_04240 [manXa] is linked to D-Mannose 6-phosphate (relation type not given).
- D-Mannose is linked to CAP31_04240 [manXa] (relation type not given).
- Nitrogen is linked to CAP31_13240 [ptsN] (relation type not given).

[Genes]
- CAP31_04250: phosphoenolpyruvate--protein phosphotransferase [K08483; EC 2.7.3.9]
- CAP31_04245: phosphocarrier protein HPr [K02784]
- CAP31_04240: PTS fructose transporter subunit IIA [K02793; EC 2.7.1.191]
- CAP31_13240: PTS sugar transporter subunit IIA [K02806; EC 2.7.1.-]
